# Nucleotide excision repair - Gloeomargaritales cyanobacterium VI4D9
KEGG pathway gcy03420
Organism: Gloeomargaritales cyanobacterium VI4D9 (Prokaryotes > Bacteria > Cyanobacteriota > unclassified Gloeomargaritales)
Genes are placed on KEGG's reference pathway by orthology. The organism may not use every step.
Only part of this genome's gene assignments is listed here.
Class: Genetic Information Processing > Replication and repair

Nucleotide excision repair (NER) is a mechanism to recognize and repair bulky DNA damage caused by compounds, environmental carcinogens, and exposure to UV-light. In humans hereditary defects in the NER pathway are linked to at least three diseases: xeroderma pigmentosum (XP), Cockayne syndrome (CS), and trichothiodystrophy (TTD). The repair of damaged DNA involves at least 30 polypeptides within two different sub-pathways of NER known as transcription-coupled repair (TCR-NER) and global genome repair (GGR-NER). TCR refers to the expedited repair of lesions located in the actively transcribed strand of genes by RNA polymerase II (RNAP II). In GGR-NER the first step of damage recognition involves XPC-hHR23B complex together with XPE complex (in prokaryotes, uvrAB complex). The following steps of GGR-NER and TCR-NER are similar.

## Genes
ligA (LQF76_05850): NAD-dependent DNA ligase LigA [K01972; EC 6.5.1.2]
polA (LQF76_01745): DNA polymerase I [K02335; EC 2.7.7.7]
pcrA (LQF76_08395): DNA helicase PcrA [K03657; EC 5.6.2.4]
uvrA (LQF76_14325): excinuclease ABC subunit A [K03701]
uvrB (LQF76_09365): excinuclease ABC subunit B [K03702]
uvrC (LQF76_06060): excinuclease ABC subunit C [K03703]
mfd (LQF76_03080): transcription-repair coupling factor [K03723; EC 5.6.2.4]
